Glutamate metabolism in Phaseolibacter flectens ATCC 12775
Subsystem of EMBL GEMs Phaseolibacter flectens ATCC 12775, a genome-scale metabolic model of Phaseolibacter flectens ATCC 12775. It holds 4 reactions and 6 genes.
The model file names no subsystems; reactions are grouped by the subsystem or pathway that their identifiers have in BiGG, VMH, KEGG or MetaCyc, so a group may be only a fragment of its pathway.

- L-Glutamine + H2O -> L-Glutamate + Ammonium in the periplasm. Glutaminase (EC 6.3.5.5), encoded by WP_028685748.1.
- ATP + L-Glutamate + Ammonium -> ADP + L-Glutamine + H+ + Phosphate in the cytosol. Glutamine synthetase (EC 6.3.1.2), encoded by WP_028684936.1.
- L-Glutamine + H2O -> L-Glutamate + Ammonium in the cytosol. Glutaminase (EC 6.3.5.5), encoded by WP_028685730.1 or WP_028685837.1.
- 2-Oxoglutarate + L-Glutamine + H+ + NADPH -> 2 L-Glutamate + NADP+ in the cytosol. Glutamate synthase (NADPH) (EC 1.4.1.13), encoded by WP_028685166.1 and WP_028685167.1.